Organism: Eucalyptus grandis

Inferred computationally, by protein orthology, from the curated rice pathway; names of forms and residue numbers follow that pathway's proteins.

Steps, following the curated links (steps without a link are placed after those that make their inputs):

(1) Fructose 1,6-bisphosphate <=> dihydroxyacetone phosphate + glyceraldehyde 3-phosphate [cytosol]
F1,6PP -> DHAP + GA3P
Takes place in: cytosol
Catalyst: fructose-bisphosphate aldolase, fructose-bisphosphate aldolase activity (EC 4.1.2.13)
Where:
  F1,6PP = beta-D-fructofuranose 1,6-bisphosphate(4-)
  DHAP = glycerone phosphate(2-)
  GA3P = D-glyceraldehyde 3-phosphate(2-)
  fructose-bisphosphate aldolase = any of LOC104434011
Next: step 2
Leads on, in another pathway, to: Fructose-bisphosphatase; D-glyceraldehyde 3-phosphate <=> dihydroxyacetone phosphate

(2) D-glyceraldehyde 3-phosphate + NAD+ + orthophosphate <=> 1,3-bisphospho-D-glycerate + NADH + H+ [cytosol]
GA3P + NAD+ + Pi -> 1,3BPG + NADH + H+
Takes place in: cytosol
Catalyst: Homologues of glyceraldehyde-3-phosphate dehydrogenase (LOC_OS08G03290.1), glyceraldehyde-3-phosphate dehydrogenase (NAD+) (phosphorylating) activity (EC 1.2.1.12)
Where:
  1,3BPG = 3-phosphonato-D-glyceroyl phosphate(4-)
  Homologues of glyceraldehyde-3-phosphate dehydrogenase (LOC_OS08G03290.1) = any of LOC104415712, LOC104417117, EUGRSUZ_J02292, LOC104422675, LOC104423920
Next: step 3
Leads on, in another pathway, to: 1,3-bisphospho-D-glycerate + ADP <=> 3-phosphoglycerate + ATP; Fructose 1,6-bisphosphate <=> dihydroxyacetone phosphate + glyceraldehyde 3-phosphate

(3) 1,3-bisphospho-D-glycerate + ADP <=> 3-phosphoglycerate + ATP [cytosol]
1,3BPG + ADP -> 3PG + ATP
Takes place in: cytosol
Catalyst: phosphoglycerate kinase, phosphoglycerate kinase activity (EC 2.7.2.3)
Where:
  3PG = 3-phosphonato-D-glycerate(3-)
  phosphoglycerate kinase = any of LOC104451033
Leads on, in another pathway, to: Glyceraldehyde-3-phosphate dehydrogenase (NAD(P)) (phosphorylating)

(4) alpha-D-glucose 6-phosphate <=> fructose-6-phosphate [cytosol]
G6P -> Fru(6)P
Takes place in: cytosol
Catalyst: glucose 6-phosphate isomerases, glucose-6-phosphate isomerase activity (EC 5.3.1.9)
Where:
  G6P = alpha-D-glucose 6-phosphate(2-)
  Fru(6)P = beta-D-fructofuranose 6-phosphate(2-)
  glucose 6-phosphate isomerases = any of LOC104448748, LOC104449168
Follows, from another pathway: Phosphoglucomutase

Participating genes (9): EUGRSUZ_J02292, LOC104415712, LOC104417117, LOC104422675, LOC104423920, LOC104434011, LOC104448748, LOC104449168, LOC104451033

Name of the pathway: Cytosolic glycolysis
Plant Reactome R-EGR-1119570; GO: glycolytic process (GO:0006096)

Part of: Carbohydrate metabolism